Protein export - Ephemeroptericola cinctiostellae
KEGG pathway hyf03060
Organism: Ephemeroptericola cinctiostellae (Prokaryotes > Bacteria > Betaproteobacteria > Ephemeroptericola)
The steps and any description are KEGG's general ones. This genome's genes are matched to them by orthology.
Class: Genetic Information Processing > Folding, sorting and degradation

The protein export is the active transport of proteins from the cytoplasm to the exterior of the cell, or to the periplasmic compartment in Gram-negative bacteria. The sec dependent pathway is the general protein export system that transports newly synthesized proteins into or across the cell membrane. The translocation channel is formed from a conserved trimeric membrane protein complex, called the Sec61/SecY complex. The twin-arginine translocation (Tat) pathway is another protein transport system that transports folded proteins in bacteria, archaea, and chloroplasts. Many Tat systems comprise three functionally different membrane proteins, TatA, TatB, and TatC, but TatA and TatE seem to have overlapping functions, with TatA having by far the more important role.

## Genes
secY (DTO96_100256): Protein translocase subunit SecY [K03076]
secE (DTO96_100128): Protein translocase subunit SecE [K03073]
secG (DTO96_100068): Protein-export membrane protein SecG [K03075]
DTO96_102372: hypothetical protein [K03072]
DTO96_102371: hypothetical protein [K03074]
DTO96_102373: hypothetical protein [K03210]
yidC (DTO96_100416): Membrane protein insertase YidC [K03217]
secA (DTO96_100568): Protein translocase subunit SecA [K03070; EC 7.4.2.8]
secB (DTO96_100916): Protein-export protein SecB [K03071]
ffh (DTO96_100612): Signal recognition particle protein [K03106; EC 3.6.5.4]
ftsY (DTO96_100537): Signal recognition particle receptor FtsY [K03110]
tatA (DTO96_100649): Sec-independent protein translocase protein TatA [K03116]
tatB (DTO96_100650): Sec-independent protein translocase protein TatB [K03117]
tatC (DTO96_100651): Sec-independent protein translocase protein TatC [K03118]
lepB (DTO96_102031): Signal peptidase I [K03100; EC 3.4.21.89]
lspA (DTO96_101543): Lipoprotein signal peptidase [K03101; EC 3.4.23.36]
